Response to Drought

Organism: Olea europaea var. sylvestris
Source: Plant Reactome R-OES-9623744

Inferred computationally, by protein orthology, from the curated rice pathway; names of forms and residue numbers follow that pathway's proteins.

Part of: Responses to stimuli: abiotic stimuli and stresses
Sub-pathways:
- HSFA7/ HSFA6B-regulatory network-induced by drought and ABA.
- Abscisic acid (ABA) mediated signaling

Members (sub-pathways included) (27): OE9A001367, OE9A001451, OE9A009431, OE9A009837, OE9A017335, OE9A029748, OE9A033363, OE9A037893, OE9A038727, OE9A042457, OE9A042612, OE9A047064, OE9A053514, OE9A056993, OE9A057947, OE9A060402, OE9A060891, OE9A064812, OE9A069952, OE9A074005, OE9A076388, OE9A081712, OE9A088701, OE9A090489, OE9A099194, OE9A101649, OE9A118246